A KEGG organism pathway
Organism: Blautia wexlerae (Prokaryotes > Bacteria > Clostridia > Blautia)
Projected from a reference pathway through KEGG orthologs, so not all of it need apply to this organism.

## Reaction sequence 1 (genes listed for only part of it)
1. 5-Phospho-alpha-D-ribose 1-diphosphate + L-Glutamine => 5-Phosphoribosylamine. 5-Phosphoribosylamine + Diphosphate + L-Glutamate <=> L-Glutamine + 5-Phospho-alpha-D-ribose 1-diphosphate + H2O (R01072, EC 2.4.2.14). Catalysed by amidophosphoribosyltransferase: NQ550_04940, purF (NQ550_06835).
2. 5-Phosphoribosylamine => 5'-Phosphoribosylglycinamide. ATP + 5-Phosphoribosylamine + Glycine <=> ADP + Orthophosphate + 5'-Phosphoribosylglycinamide (R04144, EC 6.3.4.13). Catalysed by phosphoribosylamine---glycine ligase: purD (NQ550_05990).
3. 5'-Phosphoribosylglycinamide => 5'-Phosphoribosyl-N-formylglycinamide. 10-Formyltetrahydrofolate + 5'-Phosphoribosylglycinamide <=> Tetrahydrofolate + 5'-Phosphoribosyl-N-formylglycinamide (R04325, EC 2.1.2.2). Catalysed by phosphoribosylglycinamide formyltransferase 1: purN (NQ550_05985).
4. 5'-Phosphoribosyl-N-formylglycinamide => 2-(Formamido)-N1-(5'-phosphoribosyl)acetamidine. ATP + 5'-Phosphoribosyl-N-formylglycinamide + L-Glutamine + H2O <=> ADP + Orthophosphate + 2-(Formamido)-N1-(5'-phosphoribosyl)acetamidine + L-Glutamate (R04463, EC 6.3.5.3). Catalysed by phosphoribosylformylglycinamidine synthase: NQ550_15090.
5. 2-(Formamido)-N1-(5'-phosphoribosyl)acetamidine => Aminoimidazole ribotide. ATP + 2-(Formamido)-N1-(5'-phosphoribosyl)acetamidine <=> ADP + Orthophosphate + Aminoimidazole ribotide (R04208, EC 6.3.3.1). Catalysed by phosphoribosylformylglycinamidine cyclo-ligase: purM (NQ550_05980).
6. Aminoimidazole ribotide => 5-Carboxyamino-1-(5-phospho-D-ribosyl)imidazole. Reaction R07404. No gene is listed for this step.
7. 5-Carboxyamino-1-(5-phospho-D-ribosyl)imidazole <=> 1-(5-Phospho-D-ribosyl)-5-amino-4-imidazolecarboxylate (R07405, EC 5.4.99.18). Catalysed by 5-(carboxyamino)imidazole ribonucleotide mutase: purE (NQ550_05975).
8. 1-(5-Phospho-D-ribosyl)-5-amino-4-imidazolecarboxylate <=> 1-(5'-Phosphoribosyl)-5-amino-4-(N-succinocarboxamide)-imidazole. ATP + 1-(5-Phospho-D-ribosyl)-5-amino-4-imidazolecarboxylate + L-Aspartate <=> ADP + Orthophosphate + 1-(5'-Phosphoribosyl)-5-amino-4-(N-succinocarboxamide)-imidazole (R04591, EC 6.3.2.6). Catalysed by phosphoribosylaminoimidazole-succinocarboxamide synthase: NQ550_09345.
9. 1-(5'-Phosphoribosyl)-5-amino-4-(N-succinocarboxamide)-imidazole <=> 1-(5'-Phosphoribosyl)-5-amino-4-imidazolecarboxamide. 1-(5'-Phosphoribosyl)-5-amino-4-(N-succinocarboxamide)-imidazole <=> Fumarate + 1-(5'-Phosphoribosyl)-5-amino-4-imidazolecarboxamide (R04559, EC 4.3.2.2). Catalysed by adenylosuccinate lyase: purB (NQ550_14540).
10. 1-(5'-Phosphoribosyl)-5-amino-4-imidazolecarboxamide => 1-(5'-Phosphoribosyl)-5-formamido-4-imidazolecarboxamide. 10-Formyltetrahydrofolate + 1-(5'-Phosphoribosyl)-5-amino-4-imidazolecarboxamide <=> Tetrahydrofolate + 1-(5'-Phosphoribosyl)-5-formamido-4-imidazolecarboxamide (R04560, EC 2.1.2.3). Catalysed by phosphoribosylaminoimidazolecarboxamide formyltransferase / IMP cyclohydrolase: NQ550_05005.
11. 1-(5'-Phosphoribosyl)-5-formamido-4-imidazolecarboxamide <=> IMP. IMP + H2O <=> 1-(5'-Phosphoribosyl)-5-formamido-4-imidazolecarboxamide (R01127, EC 3.5.4.10). Catalysed by phosphoribosylaminoimidazolecarboxamide formyltransferase / IMP cyclohydrolase: NQ550_05005; IMP cyclohydrolase: NQ550_05000.

## Reaction sequence 2 (genes listed for only part of it)
1. IMP => Xanthosine 5'-phosphate. IMP + NAD+ + H2O <=> Xanthosine 5'-phosphate + NADH + H+ (R01130, EC 1.1.1.205). Catalysed by IMP dehydrogenase: guaB (NQ550_04990).
2. Xanthosine 5'-phosphate => GMP. ATP + Xanthosine 5'-phosphate + Ammonia <=> AMP + Diphosphate + GMP (R01230, EC 6.3.5.2). Catalysed by GMP synthase (glutamine-hydrolysing): guaA (NQ550_20850). Alternatively: ATP + Xanthosine 5'-phosphate + L-Glutamine + H2O <=> AMP + Diphosphate + GMP + L-Glutamate (R01231, EC 6.3.5.2). Catalysed by GMP synthase (glutamine-hydrolysing): guaA.
3. GMP <=> GDP. ATP + GMP <=> ADP + GDP (R00332, EC 2.7.4.8). Catalysed by guanylate kinase: gmk (NQ550_07790).
4. GDP <=> GTP. Reaction R00330. No gene is listed for this step.

## Reaction sequence 3 (genes listed for only part of it)
1. IMP => N6-(1,2-Dicarboxyethyl)-AMP. GTP + IMP + L-Aspartate <=> GDP + Orthophosphate + N6-(1,2-Dicarboxyethyl)-AMP (R01135, EC 6.3.4.4). Catalysed by adenylosuccinate synthase: NQ550_14535.
2. N6-(1,2-Dicarboxyethyl)-AMP => AMP. N6-(1,2-Dicarboxyethyl)-AMP <=> Fumarate + AMP (R01083, EC 4.3.2.2). Catalysed by adenylosuccinate lyase: purB.
3. AMP <=> ADP. ATP + AMP <=> 2 ADP (R00127, EC 2.7.4.3). Catalysed by adenylate kinase: NQ550_15185.
4. ADP <=> ATP. Reaction R00331. No gene is listed for this step.

## Reaction sequence 4 (genes listed for only part of it)
1. GMP => Guanosine. Reaction R01227. No gene is listed for this step.
2. Guanosine <=> Guanine. Guanosine + Orthophosphate <=> Guanine + alpha-D-Ribose 1-phosphate (R02147, EC 2.4.2.1). Catalysed by purine-nucleoside phosphorylase: deoD (NQ550_02260).
3. Guanine => Xanthine. Guanine + H2O <=> Xanthine + Ammonia (R01676, EC 3.5.4.3). Catalysed by guanine deaminase: NQ550_02370.
4. Xanthine => Urate. Xanthine + NAD+ + H2O <=> Urate + NADH + H+ (R02103, EC 1.17.1.4). Catalysed by xanthine dehydrogenase molybdenum-binding subunit: xdhA (NQ550_10915); xanthine dehydrogenase FAD-binding subunit: xdhB (NQ550_10910); xanthine dehydrogenase iron-sulfur-binding subunit: NQ550_10905.

## Further reactions
Inosine <=> Hypoxanthine. Inosine + Orthophosphate <=> Hypoxanthine + alpha-D-Ribose 1-phosphate (R01863, EC 2.4.2.1). Catalysed by purine-nucleoside phosphorylase: deoD.
Hypoxanthine => Xanthine. Hypoxanthine + NAD+ + H2O <=> Xanthine + NADH + H+ (R01768, EC 1.17.1.4). Catalysed by xanthine dehydrogenase molybdenum-binding subunit: xdhA; xanthine dehydrogenase FAD-binding subunit: xdhB; xanthine dehydrogenase iron-sulfur-binding subunit: NQ550_10905.
D-Ribose 5-phosphate => 5-Phospho-alpha-D-ribose 1-diphosphate. ATP + D-Ribose 5-phosphate <=> AMP + 5-Phospho-alpha-D-ribose 1-diphosphate (R01049, EC 2.7.6.1). Catalysed by ribose-phosphate pyrophosphokinase: NQ550_01565, NQ550_13570.
1-(5'-Phosphoribosyl)-5-amino-4-imidazolecarboxamide <=> 5-Amino-4-imidazolecarboxyamide. 1-(5'-Phosphoribosyl)-5-amino-4-imidazolecarboxamide + Diphosphate <=> 5-Amino-4-imidazolecarboxyamide + 5-Phospho-alpha-D-ribose 1-diphosphate (R04378, EC 2.4.2.7). Catalysed by adenine phosphoribosyltransferase: NQ550_12525.
Adenine => Hypoxanthine. Adenine + H2O <=> Hypoxanthine + Ammonia (R01244, EC 3.5.4.2). Catalysed by adenine deaminase: ade (NQ550_05120).
Hypoxanthine => IMP. IMP + Diphosphate <=> Hypoxanthine + 5-Phospho-alpha-D-ribose 1-diphosphate (R01132, EC 2.4.2.8). Catalysed by hypoxanthine phosphoribosyltransferase: hpt (NQ550_04550).
Adenine <=> Deoxyadenosine. Deoxyadenosine + Orthophosphate <=> Adenine + 2-Deoxy-D-ribose 1-phosphate (R02557, EC 2.4.2.1). Catalysed by purine-nucleoside phosphorylase: deoD.
dAMP <=> dADP. ATP + dAMP <=> ADP + dADP (R01547, EC 2.7.4.3). Catalysed by adenylate kinase: NQ550_15185.
Deoxyinosine <=> Hypoxanthine. Deoxyinosine + Orthophosphate <=> Hypoxanthine + 2-Deoxy-D-ribose 1-phosphate (R02748, EC 2.4.2.1). Catalysed by purine-nucleoside phosphorylase: deoD.
AMP <=> Adenine. AMP + Diphosphate <=> Adenine + 5-Phospho-alpha-D-ribose 1-diphosphate (R00190, EC 2.4.2.7). Catalysed by adenine phosphoribosyltransferase: NQ550_12525.
Adenosine <=> Adenine. Adenosine + Orthophosphate <=> Adenine + alpha-D-Ribose 1-phosphate (R01561, EC 2.4.2.1). Catalysed by purine-nucleoside phosphorylase: deoD.
Xanthine => Xanthosine 5'-phosphate. Xanthosine 5'-phosphate + Diphosphate <=> Xanthine + 5-Phospho-alpha-D-ribose 1-diphosphate (R02142, EC 2.4.2.22, 2.4.2.8). Catalysed by hypoxanthine phosphoribosyltransferase: hpt; xanthine phosphoribosyltransferase: NQ550_15115.
Xanthosine <=> Xanthine. Xanthosine + Orthophosphate <=> Xanthine + alpha-D-Ribose 1-phosphate (R02297, EC 2.4.2.1). Catalysed by purine-nucleoside phosphorylase: deoD.
Urea => HCO3- + Ammonia. Urea + 2 H2O <=> HCO3- + 2 Ammonia (R13420, EC 3.5.1.5). Catalysed by urease subunit alpha: ureC (NQ550_18585); urease subunit beta: ureB (NQ550_18590); urease subunit gamma: ureA (NQ550_18595).
Carbamoyl phosphate => HCO3- + Ammonia. ATP + Ammonia + HCO3- <=> ADP + Carbamoyl phosphate + H2O (R00150, EC 2.7.2.2). Catalysed by carbamate kinase: arcC (NQ550_10875), NQ550_17115.
ATP => dATP. ATP + Formate <=> dATP + CO2 + H2O (R11634, EC 1.1.98.6). Catalysed by ribonucleoside-triphosphate reductase (formate): nrdD (NQ550_17120), NQ550_17220.
Guanine => GMP. GMP + Diphosphate <=> Guanine + 5-Phospho-alpha-D-ribose 1-diphosphate (R01229, EC 2.4.2.22, 2.4.2.8). Catalysed by hypoxanthine phosphoribosyltransferase: hpt; xanthine phosphoribosyltransferase: NQ550_15115.
dGTP => dGMP. dGTP + H2O <=> dGMP + Diphosphate (R01855, EC 3.6.1.-). Catalysed by XTP/dITP diphosphohydrolase: NQ550_02210.
dGMP <=> dGDP. ATP + dGMP <=> ADP + dGDP (R02090, EC 2.7.4.8). Catalysed by guanylate kinase: gmk.
N6-Succino-2-amino-2'-deoxyadenylate => dZMP. N6-Succino-2-amino-2'-deoxyadenylate <=> dZMP + Fumarate (R12851, EC 4.3.2.2). Catalysed by adenylosuccinate lyase: purB.
dZMP => dZDP. dZMP + ATP <=> dZDP + ADP (R12852, EC 2.7.4.8). Catalysed by guanylate kinase: gmk.
Deoxyguanosine <=> Guanine. Deoxyguanosine + Orthophosphate <=> Guanine + 2-Deoxy-D-ribose 1-phosphate (R01969, EC 2.4.2.1). Catalysed by purine-nucleoside phosphorylase: deoD.
dGTP => Deoxyguanosine. dGTP + H2O <=> Deoxyguanosine + Triphosphate (R01856, EC 3.1.5.1). Catalysed by dGTPase: NQ550_06325.
GTP => Guanosine 3'-diphosphate 5'-triphosphate. ATP + GTP <=> AMP + Guanosine 3'-diphosphate 5'-triphosphate (R00429, EC 2.7.6.5). Catalysed by GTP diphosphokinase / guanosine-3',5'-bis(diphosphate) 3'-diphosphatase: NQ550_12520; GTP pyrophosphokinase: NQ550_00040, NQ550_00855, NQ550_09125, NQ550_11380.
Guanosine 3'-diphosphate 5'-triphosphate <=> Guanosine 3',5'-bis(diphosphate). Guanosine 3'-diphosphate 5'-triphosphate + H2O <=> Guanosine 3',5'-bis(diphosphate) + Orthophosphate (R03409, EC 3.6.1.11, 3.6.1.40). Catalysed by exopolyphosphatase / guanosine-5'-triphosphate,3'-diphosphate pyrophosphatase: NQ550_06390.
Guanosine 3',5'-bis(diphosphate) <=> GDP. Guanosine 3',5'-bis(diphosphate) + H2O <=> GDP + Diphosphate (R00336, EC 3.1.7.2). Catalysed by GTP diphosphokinase / guanosine-3',5'-bis(diphosphate) 3'-diphosphatase: NQ550_12520.
GTP => dGTP. GTP + Formate <=> dGTP + CO2 + H2O (R11633, EC 1.1.98.6). Catalysed by ribonucleoside-triphosphate reductase (formate): nrdD, NQ550_17220.
ITP => IMP. ITP + H2O <=> IMP + Diphosphate (R00720, EC 3.6.1.66). Catalysed by XTP/dITP diphosphohydrolase: NQ550_02210.
ADP-ribose => D-Ribose 5-phosphate. ADP-ribose + H2O <=> AMP + D-Ribose 5-phosphate (R01054, EC 3.6.1.13, 3.6.1.-). Catalysed by ADP-ribose diphosphatase: NQ550_17920.
alpha-D-Ribose 1-phosphate <=> D-Ribose 5-phosphate (R01057, EC 5.4.2.2, 5.4.2.7). Catalysed by phosphoglucomutase: NQ550_00500; phosphopentomutase: NQ550_21690.
XTP => Xanthosine 5'-phosphate. XTP + H2O <=> Xanthosine 5'-phosphate + Diphosphate (R02720, EC 3.6.1.66). Catalysed by XTP/dITP diphosphohydrolase: NQ550_02210.
dITP => 2'-Deoxyinosine 5'-phosphate. dITP + H2O <=> 2'-Deoxyinosine 5'-phosphate + Diphosphate (R03531, EC 3.6.1.66). Catalysed by XTP/dITP diphosphohydrolase: NQ550_02210.
Sulfate => Adenylyl sulfate. ATP + Sulfate <=> Diphosphate + Adenylyl sulfate (R00529, EC 2.7.7.4). Catalysed by bifunctional enzyme CysN/CysC: NQ550_19050; sulfate adenylyltransferase subunit 2: cysD (NQ550_19055).
Adenylyl sulfate => 3'-Phosphoadenylyl sulfate. ATP + Adenylyl sulfate <=> ADP + 3'-Phosphoadenylyl sulfate (R00509, EC 2.7.1.25). Catalysed by bifunctional enzyme CysN/CysC: NQ550_19050.

The pathway described above: Purine metabolism - Blautia wexlerae
KEGG pathway bwx00230
Class: Metabolism > Nucleotide metabolism

## Modules complete in this genome
PRPP biosynthesis, ribose-5P => PRPP (M00005)
